Organism: Panicum virgatum
Source: PlantRegMap (part 2 of 3)
Method: promoter motif matches that lie in conserved elements or pass the FunTFBS conservation filter

Targets with a motif in a conserved element, continued:
Pavir.9NG678400, Pavir.1NG508400, Pavir.6KG229600, Pavir.9KG348800, Pavir.5KG656400, Pavir.9NG073600, Pavir.6KG125800, Pavir.8KG330500, Pavir.3NG112900, Pavir.J520400, Pavir.1KG001700, Pavir.6NG238600, Pavir.8KG138600, Pavir.2KG451600, Pavir.3KG085200, Pavir.J404700, Pavir.3NG036700, Pavir.1KG503600, Pavir.2NG473700, Pavir.9NG477900, Pavir.J582400, Pavir.3KG299200, Pavir.J060000, Pavir.2NG584800, Pavir.5KG713200,
Pavir.3KG430900, Pavir.9KG241400, Pavir.1KG408900, Pavir.3KG184500, Pavir.5KG352000, Pavir.5KG237600, Pavir.5NG271700, Pavir.7NG326200, Pavir.4NG075700, Pavir.2NG204200, Pavir.8NG117800, Pavir.1KG210900, Pavir.9NG808400, Pavir.2NG102100, Pavir.9NG564600, Pavir.2KG261100, Pavir.9NG432200, Pavir.3KG059400, Pavir.8KG005900, Pavir.J462500, Pavir.5NG487400, Pavir.1NG178200, Pavir.4KG385000, Pavir.6KG115700, Pavir.9KG441700,
Pavir.1KG230300, Pavir.8KG350700, Pavir.1NG341000, Pavir.5KG706100, Pavir.3KG049300, Pavir.5NG260900, Pavir.4KG315000, Pavir.9KG198900, Pavir.J683400, Pavir.J546300, Pavir.2KG315000, Pavir.7KG118400, Pavir.J070600, Pavir.8NG340800, Pavir.2NG316800, Pavir.9KG638900, Pavir.1KG002700, Pavir.3NG222100, Pavir.2KG356600, Pavir.J402200, Pavir.4KG081100, Pavir.2KG400400, Pavir.9NG041400, Pavir.8KG116600, Pavir.1KG149900,
Pavir.2NG263400, Pavir.5KG724500, Pavir.9KG327600, Pavir.1NG192100, Pavir.2NG213300, Pavir.5KG545900, Pavir.8NG146300, Pavir.3KG525300, Pavir.5KG724700, Pavir.5NG001100, Pavir.9NG440600, Pavir.J076400, Pavir.5NG200500, Pavir.6KG150300, Pavir.1KG046300, Pavir.5NG071600, Pavir.5NG501800, Pavir.1NG194600, Pavir.6KG051000, Pavir.J754200, Pavir.2NG196700, Pavir.5NG375900, Pavir.5NG265900, Pavir.8KG154000, Pavir.5KG114700,
Pavir.4NG255200, Pavir.1NG047400, Pavir.6NG247400, Pavir.7KG291000, Pavir.9NG241700, Pavir.J440700, Pavir.5KG224900, Pavir.9KG272200, Pavir.5KG362600, Pavir.6NG131500, Pavir.1KG004800, Pavir.3NG312400, Pavir.8KG263100, Pavir.3KG507100, Pavir.3NG059900, Pavir.3NG244400, Pavir.4KG090000, Pavir.1KG469400, Pavir.2NG300300, Pavir.1NG412800, Pavir.J542600, Pavir.5KG596600, Pavir.5KG286900, Pavir.3NG225900, Pavir.5KG660900,
Pavir.2NG371300, Pavir.8KG117500, Pavir.5NG246300, Pavir.7KG231200, Pavir.5KG001400, Pavir.9KG520900, Pavir.9KG091600, Pavir.3KG343200, Pavir.3KG415900, Pavir.5KG338000, Pavir.5NG514700, Pavir.4NG058100, Pavir.7NG202800, Pavir.4NG243800, Pavir.2KG410100, Pavir.5KG490900, Pavir.9NG663800, Pavir.6KG077300, Pavir.5NG075800, Pavir.9NG580400, Pavir.9NG833900, Pavir.2KG063900, Pavir.5KG126200, Pavir.4NG048700, Pavir.5NG011100,
Pavir.2NG168500, Pavir.5NG091300, Pavir.3NG007100, Pavir.1KG486400, Pavir.9NG814000, Pavir.7NG017700, Pavir.6NG259400, Pavir.9NG128800, Pavir.6KG293800, Pavir.1NG519400, Pavir.4NG319900, Pavir.1NG455200, Pavir.8NG280500, Pavir.6NG021400, Pavir.2NG571200, Pavir.2KG294700, Pavir.7NG440500, Pavir.5KG779400, Pavir.7KG175100, Pavir.3KG340600, Pavir.3KG386900, Pavir.2KG024200, Pavir.1NG033600, Pavir.7KG277200, Pavir.3KG140800,
Pavir.1KG029800, Pavir.4NG333000, Pavir.9NG270300, Pavir.1NG158600, Pavir.1NG056000, Pavir.7KG287100, Pavir.2NG605700, Pavir.9KG356300, Pavir.1KG327900, Pavir.5NG631000, Pavir.2NG509800, Pavir.9KG629500, Pavir.4KG344200, Pavir.1NG118900, Pavir.1KG050400, Pavir.9NG274800, Pavir.2NG145400, Pavir.7NG247700, Pavir.2KG321000, Pavir.6KG121000, Pavir.2NG460300, Pavir.1NG430900, Pavir.3KG145700, Pavir.9KG157200, Pavir.8KG162300,
Pavir.3KG136700, Pavir.1KG386100, Pavir.9NG243400, Pavir.5NG537600, Pavir.J587200, Pavir.7KG311700, Pavir.9NG329000, Pavir.3KG577300, Pavir.3KG514800, Pavir.6KG376900, Pavir.2KG005600, Pavir.5NG523500, Pavir.J410400, Pavir.5NG284800, Pavir.J483900, Pavir.8KG294300, Pavir.3NG214900, Pavir.2NG431900, Pavir.2NG008300, Pavir.7KG365800, Pavir.3KG442900, Pavir.2NG430400, Pavir.9NG493200, Pavir.5NG089300, Pavir.9KG314800,
Pavir.6KG303300, Pavir.3KG231600, Pavir.3KG310100, Pavir.9NG100200, Pavir.9NG697900, Pavir.1KG343800, Pavir.5NG596700, Pavir.6NG155600, Pavir.9KG236000, Pavir.6NG303000, Pavir.9NG773000, Pavir.9NG482400, Pavir.2NG284100, Pavir.5KG471200, Pavir.2KG575200, Pavir.1NG502200, Pavir.5NG453600, Pavir.2KG460600, Pavir.1KG009000, Pavir.8NG332500, Pavir.2KG422300, Pavir.8KG155900, Pavir.5KG326600, Pavir.2KG228600, Pavir.5KG596500,
Pavir.J732900, Pavir.3NG242100, Pavir.5NG394200, Pavir.7NG192400, Pavir.1KG524000, Pavir.7KG233500, Pavir.1NG554500, Pavir.3KG312200, Pavir.1NG552000, Pavir.5NG328500, Pavir.5KG710700, Pavir.3KG133600, Pavir.5KG187500, Pavir.5NG595000, Pavir.9KG487300, Pavir.J518100, Pavir.9KG214700, Pavir.9KG472000, Pavir.9NG415300, Pavir.1KG444200, Pavir.8KG054200, Pavir.1KG226700, Pavir.1NG319200, Pavir.7NG287500, Pavir.9KG388600,
Pavir.7NG317000, Pavir.5KG366400, Pavir.J179800, Pavir.4KG400700, Pavir.2KG530200, Pavir.7KG091900, Pavir.5NG020300, Pavir.9NG354000, Pavir.6KG276000, Pavir.9NG194600, Pavir.4KG388000, Pavir.5KG440000, Pavir.2KG570800, Pavir.1NG306100, Pavir.9NG454600, Pavir.J354700, Pavir.6KG205100, Pavir.1NG467000, Pavir.6KG071300, Pavir.9KG078600, Pavir.5NG159500, Pavir.2NG205000, Pavir.7KG204900, Pavir.5NG329800, Pavir.7NG187000,
Pavir.9NG604100, Pavir.2KG220600, Pavir.8NG238100, Pavir.3NG001100, Pavir.7NG448700, Pavir.3NG222200, Pavir.J756600, Pavir.5KG226900, Pavir.6NG369300, Pavir.4NG190200, Pavir.4KG068500, Pavir.6KG143200, Pavir.4KG304100, Pavir.5KG322600, Pavir.6KG050700, Pavir.6KG296100, Pavir.4KG375500, Pavir.1NG396900, Pavir.7KG081900, Pavir.2NG281000, Pavir.J670500, Pavir.1NG434500, Pavir.5NG375000, Pavir.7KG429900, Pavir.4KG203700,
Pavir.1KG098200, Pavir.7NG389400, Pavir.6NG028100, Pavir.8NG274700, Pavir.3NG278900, Pavir.9NG158500, Pavir.7NG417500, Pavir.5NG492800, Pavir.8KG374100, Pavir.8NG098000, Pavir.1KG363100, Pavir.4NG294300, Pavir.9NG821000, Pavir.1KG001600, Pavir.4KG135100, Pavir.1KG093500, Pavir.5KG745200, Pavir.1KG353900, Pavir.4NG331600, Pavir.3NG010700, Pavir.9KG304500, Pavir.5NG630000, Pavir.2NG347300, Pavir.5NG590200, Pavir.4NG325100,
Pavir.5KG691500, Pavir.J619700, Pavir.3NG314000, Pavir.9NG342500, Pavir.1KG083400, Pavir.7NG310200, Pavir.7NG167100, Pavir.5NG035400, Pavir.J566300, Pavir.5KG490600, Pavir.9NG656400, Pavir.6KG367400, Pavir.9KG446900, Pavir.9NG573100, Pavir.1NG019200, Pavir.1KG407300, Pavir.4NG287200, Pavir.5NG114700, Pavir.8NG010700, Pavir.7NG417300, Pavir.9NG675500, Pavir.9NG683400, Pavir.2NG400200, Pavir.9KG510500, Pavir.2NG477600,
Pavir.7KG201600, Pavir.1NG108600, Pavir.4KG361300, Pavir.6KG268300, Pavir.1KG269300, Pavir.1NG459500, Pavir.3NG211400, Pavir.9NG633000, Pavir.2NG598600, Pavir.8NG337700, Pavir.2NG158500, Pavir.8KG045100, Pavir.9KG619700, Pavir.9KG365700, Pavir.3KG258400, Pavir.7KG082000, Pavir.2KG427100, Pavir.7NG260700, Pavir.8NG004600, Pavir.5KG544700, Pavir.3NG176100, Pavir.4KG001100, Pavir.9KG324900, Pavir.5KG227200, Pavir.2KG097600,
Pavir.4NG325500, Pavir.9NG850200, Pavir.9NG002200, Pavir.6NG170700, Pavir.8KG161900, Pavir.8KG177900, Pavir.2NG155500, Pavir.2NG251000, Pavir.9KG642600, Pavir.3KG470200, Pavir.1KG305900, Pavir.9KG596100, Pavir.1KG314300, Pavir.2KG434100, Pavir.9NG543100, Pavir.7KG404600, Pavir.2NG047900, Pavir.5KG347400, Pavir.J670200, Pavir.8NG062700, Pavir.5KG543700, Pavir.5NG238300, Pavir.5KG600300, Pavir.9KG189600, Pavir.1KG182700,
Pavir.9NG159100, Pavir.9NG010600, Pavir.4NG022600, Pavir.9NG692900, Pavir.6KG062400, Pavir.2NG375200, Pavir.9NG179100, Pavir.9NG194300, Pavir.2KG568400, Pavir.7NG065700, Pavir.1KG102500, Pavir.3NG118100, Pavir.9KG080800, Pavir.1KG210400, Pavir.4KG319600, Pavir.3KG483000, Pavir.9NG375500, Pavir.5KG774000, Pavir.5KG679000, Pavir.8NG118600, Pavir.4NG237300, Pavir.5NG610300, Pavir.5NG270600, Pavir.9NG415200, Pavir.2KG100900,
Pavir.1NG418900, Pavir.2NG436200, Pavir.6KG032800, Pavir.7KG056000, Pavir.1KG151900, Pavir.5NG372600, Pavir.J668900, Pavir.9KG628600, Pavir.3KG413500, Pavir.2KG237700, Pavir.6NG285400, Pavir.7KG338600, Pavir.9KG519200, Pavir.9KG557800, Pavir.4KG270000, Pavir.9NG465300, Pavir.9NG220600, Pavir.5KG667600, Pavir.1NG263100, Pavir.6KG337200, Pavir.3NG079200, Pavir.3NG176800, Pavir.6NG346400, Pavir.5NG035200, Pavir.J269900,
Pavir.4KG239600, Pavir.J220300, Pavir.5KG606000, Pavir.5NG009600, Pavir.9NG801700, Pavir.9NG696200, Pavir.1NG273400, Pavir.5NG311700, Pavir.3NG283100, Pavir.1NG076400, Pavir.1KG453000, Pavir.6NG362400, Pavir.6KG335400, Pavir.3NG300300, Pavir.5KG491300, Pavir.2KG389200, Pavir.8KG271500, Pavir.9NG648300, Pavir.8KG002100, Pavir.9NG367200, Pavir.6KG022800, Pavir.2KG518500, Pavir.3KG522100, Pavir.5KG534600, Pavir.J542500,
Pavir.3NG230500, Pavir.4KG395600, Pavir.J266500, Pavir.2KG064300, Pavir.2KG332700, Pavir.9NG670800, Pavir.4NG012400, Pavir.2NG046100, Pavir.2KG109000, Pavir.5NG296100, Pavir.3KG349000, Pavir.9KG299800, Pavir.4NG217100, Pavir.1NG387900, Pavir.J627200, Pavir.9KG247800, Pavir.2KG204500, Pavir.5KG033800, Pavir.3NG300200, Pavir.1KG280900, Pavir.9KG456800, Pavir.7NG310400, Pavir.9NG463900, Pavir.2NG544200, Pavir.4KG002700,
Pavir.J304600, Pavir.6KG368500, Pavir.9NG786200, Pavir.5NG593800, Pavir.1NG312300, Pavir.5NG388500, Pavir.7NG226600, Pavir.5NG592200, Pavir.1NG491700, Pavir.9KG536700, Pavir.5KG366800, Pavir.2KG330900, Pavir.9NG833700, Pavir.3KG183400, Pavir.3NG075500, Pavir.3NG220900, Pavir.2NG632300, Pavir.2KG063400, Pavir.7NG251300, Pavir.8NG284700, Pavir.J054200, Pavir.1KG270600, Pavir.7KG168700, Pavir.4NG298700, Pavir.3KG551700,
Pavir.9NG744400, Pavir.3NG095200, Pavir.7NG417200, Pavir.5NG109500, Pavir.1KG056700, Pavir.9NG190600, Pavir.3NG135800, Pavir.3NG058100, Pavir.5KG426500, Pavir.6NG137700, Pavir.J363800, Pavir.9NG370100, Pavir.1KG048900, Pavir.4NG203800, Pavir.9NG558700, Pavir.4NG242900, Pavir.9KG642900, Pavir.7KG282800, Pavir.5NG624200, Pavir.7NG199300, Pavir.4KG102700, Pavir.2KG115000, Pavir.J236700, Pavir.2KG266800, Pavir.9KG487400,
Pavir.9KG339900, Pavir.3KG258000, Pavir.2NG007500, Pavir.8KG021700, Pavir.5NG283500, Pavir.9KG151700, Pavir.3KG240200, Pavir.7NG263400, Pavir.J478400, Pavir.3KG161500, Pavir.7KG066300, Pavir.5NG004600, Pavir.5NG164100, Pavir.5NG597500, Pavir.9NG649100, Pavir.7NG328700, Pavir.1KG294300, Pavir.9KG499800, Pavir.3KG413200, Pavir.7NG366300, Pavir.4NG027200, Pavir.5NG248900, Pavir.3KG514600, Pavir.1NG279400, Pavir.5NG634600,
Pavir.4NG236100, Pavir.2KG454500, Pavir.2NG517600, Pavir.4KG352900, Pavir.5KG520300, Pavir.9NG088100, Pavir.8KG064400, Pavir.1NG422500, Pavir.6KG109200, Pavir.4NG056600, Pavir.7NG251600, Pavir.9KG073700, Pavir.2KG321200, Pavir.2KG522100, Pavir.5NG055200, Pavir.3NG241800, Pavir.5NG281000, Pavir.4KG308300, Pavir.8KG296200, Pavir.9NG183700, Pavir.7KG255900, Pavir.1KG109500, Pavir.7NG380100, Pavir.1KG093100, Pavir.9NG026900,
Pavir.2NG225900, Pavir.4NG164700, Pavir.6KG250500, Pavir.8NG040900, Pavir.1KG361800, Pavir.4NG273900, Pavir.7NG316600, Pavir.3NG115900, Pavir.1NG104500, Pavir.3KG232300, Pavir.5KG336600, Pavir.9KG484000, Pavir.J449000, Pavir.6KG380000, Pavir.9NG638600, Pavir.9KG505600, Pavir.2NG317900, Pavir.1KG420100, Pavir.2KG002700, Pavir.1KG062600, Pavir.1NG491800, Pavir.5KG091100, Pavir.1KG509000, Pavir.2NG166600, Pavir.9NG332600,
Pavir.7NG272300, Pavir.5NG391100, Pavir.1KG050300, Pavir.9KG488600, Pavir.J266000, Pavir.3NG240700, Pavir.7NG261800, Pavir.J293900, Pavir.4NG077100, Pavir.3KG217200, Pavir.2KG298400, Pavir.4KG339900, Pavir.1NG070100, Pavir.J249400, Pavir.9NG825100, Pavir.8NG178900, Pavir.5NG046300, Pavir.9KG027600, Pavir.2NG579000, Pavir.9KG258200, Pavir.9NG616900, Pavir.5KG607100, Pavir.9KG634500, Pavir.5KG253200, Pavir.J736000,
Pavir.2KG291400, Pavir.9KG092200, Pavir.5KG001800, Pavir.2NG521400, Pavir.9NG106800, Pavir.5NG123000, Pavir.4KG109500, Pavir.9NG322000, Pavir.8NG322500, Pavir.3NG175100, Pavir.7NG132500, Pavir.9NG330300, Pavir.2NG332100, Pavir.2KG399600, Pavir.2NG571500, Pavir.5KG506200, Pavir.1NG010100, Pavir.1KG481700, Pavir.9NG547000, Pavir.4KG333900, Pavir.5KG325000, Pavir.5NG144400, Pavir.5NG404700, Pavir.5KG012700, Pavir.7KG307300,
Pavir.6KG204400, Pavir.9KG486200, Pavir.7KG411600, Pavir.7KG085400, Pavir.2NG489000, Pavir.5KG421800, Pavir.1NG068200, Pavir.J238400, Pavir.9NG606100, Pavir.9NG458500, Pavir.3KG338100, Pavir.5NG554300, Pavir.4KG300600, Pavir.5KG187400, Pavir.1NG520200, Pavir.9KG585900, Pavir.3NG294500, Pavir.2KG026000, Pavir.2KG310800, Pavir.9KG618300, Pavir.1NG540900, Pavir.2KG205400, Pavir.9KG417600, Pavir.7KG244500, Pavir.6KG355400,
Pavir.4NG337400, Pavir.1KG178400, Pavir.3KG214600, Pavir.9NG266500, Pavir.9KG635700, Pavir.5NG171100, Pavir.5KG522300, Pavir.1NG005800, Pavir.5NG639200, Pavir.4KG109100, Pavir.9NG751500, Pavir.7KG207100, Pavir.9KG299900, Pavir.J103300, Pavir.2NG295200, Pavir.9NG104700, Pavir.5NG574400, Pavir.2NG359900, Pavir.J267600, Pavir.9KG223900, Pavir.1NG008600, Pavir.8KG350600, Pavir.3NG008600, Pavir.6KG028000, Pavir.3KG330400,
Pavir.9NG852000, Pavir.8KG096000, Pavir.J309600, Pavir.6KG030000, Pavir.5NG144900, Pavir.9KG019200, Pavir.9NG056100, Pavir.6KG132100, Pavir.7KG112200, Pavir.4KG286300, Pavir.7NG405300, Pavir.9NG619100, Pavir.5KG717100, Pavir.5KG639000, Pavir.1KG213100, Pavir.2KG454600, Pavir.7KG182400, Pavir.8KG302400, Pavir.9NG604600, Pavir.5KG405400, Pavir.6NG030900, Pavir.1NG479100, Pavir.1NG236600, Pavir.6NG242000, Pavir.1NG381300,
Pavir.1KG122400, Pavir.9NG380500, Pavir.7KG288100, Pavir.6KG043700, Pavir.2NG158400, Pavir.3KG063100, Pavir.6KG286600, Pavir.5KG390600, Pavir.J268400, Pavir.2KG245600, Pavir.1NG459800, Pavir.J495400, Pavir.5KG093300, Pavir.9NG596500, Pavir.1KG527700, Pavir.9KG578000, Pavir.7NG318600, Pavir.5KG608300, Pavir.2NG198900, Pavir.5NG275400, Pavir.1KG465500, Pavir.4KG101400, Pavir.1NG391900, Pavir.9KG098000, Pavir.7NG150200,
Pavir.1NG054800, Pavir.1NG279900, Pavir.J290300, Pavir.2KG364600, Pavir.1NG508300, Pavir.4NG318600, Pavir.9NG695100, Pavir.2NG152100, Pavir.5NG107200, Pavir.5KG455900, Pavir.2NG500400, Pavir.J471000, Pavir.6NG063200, Pavir.1NG340800, Pavir.3KG172700, Pavir.8NG152800, Pavir.5KG051700, Pavir.6NG019800, Pavir.8KG311500, Pavir.9NG117800, Pavir.6NG214700, Pavir.7NG373700, Pavir.9NG492400, Pavir.5NG456300, Pavir.9NG225600,
Pavir.5KG723700, Pavir.1NG278300, Pavir.2KG357100, Pavir.5KG416200, Pavir.J364300, Pavir.3KG430800, Pavir.9NG002800, Pavir.1NG558200, Pavir.9NG080700, Pavir.9NG701700, Pavir.3KG223000, Pavir.5NG245100, Pavir.9NG683300, Pavir.9KG508800, Pavir.9KG038400, Pavir.J281300, Pavir.9KG150600, Pavir.5KG178100, Pavir.4KG057400, Pavir.8KG311800, Pavir.6NG365300, Pavir.7KG255800, Pavir.3KG486600, Pavir.5NG592600, Pavir.5KG341800,
Pavir.2KG553600, Pavir.9KG246600, Pavir.1NG499100, Pavir.2NG236300, Pavir.9NG096100, Pavir.4NG014400, Pavir.5KG615800, Pavir.3NG255100, Pavir.7KG367700, Pavir.4NG309300, Pavir.5KG097300, Pavir.8KG302800, Pavir.J461500, Pavir.2NG445400, Pavir.7NG014100, Pavir.5NG077700, Pavir.J401800, Pavir.5KG629700, Pavir.7NG134000, Pavir.8KG033500, Pavir.4KG201100, Pavir.4NG189400, Pavir.1NG087300, Pavir.9NG209300, Pavir.5KG270400,
Pavir.5NG075300, Pavir.2KG215400, Pavir.7NG036900, Pavir.1KG388900, Pavir.2NG359300, Pavir.1NG104600, Pavir.6KG279900, Pavir.3KG531800, Pavir.2NG428500, Pavir.9KG030000, Pavir.6NG189900, Pavir.3KG522000, Pavir.3NG284600, Pavir.4NG038900, Pavir.1KG289700, Pavir.9KG326600, Pavir.9KG083800, Pavir.J233800, Pavir.9NG788100, Pavir.4NG326800, Pavir.7KG367000, Pavir.3NG218200, Pavir.5NG177600, Pavir.9KG626200, Pavir.3NG169800,
Pavir.9KG088400, Pavir.6KG352700, Pavir.7KG204800, Pavir.1NG253600, Pavir.5NG432800, Pavir.J589400, Pavir.5KG106200, Pavir.5KG341200, Pavir.6KG067500, Pavir.9NG484600, Pavir.5KG045600, Pavir.7NG374100, Pavir.8KG095500, Pavir.8NG025400, Pavir.7NG081300, Pavir.7NG392900, Pavir.5KG681000, Pavir.7KG231100, Pavir.5KG694000, Pavir.7NG223300, Pavir.5KG046300, Pavir.3KG013800, Pavir.J306500, Pavir.3NG056800, Pavir.2KG372800,
Pavir.6KG222400, Pavir.J713500, Pavir.9KG468100, Pavir.7KG303100, Pavir.9KG603200, Pavir.9NG641300, Pavir.5NG501700, Pavir.2NG570600, Pavir.5KG746800, Pavir.6KG342400, Pavir.5NG384100, Pavir.1NG081000, Pavir.1KG040300, Pavir.4KG107900, Pavir.2NG349700, Pavir.3KG173600, Pavir.9KG017900, Pavir.9KG237300, Pavir.2NG237100, Pavir.1KG019800, Pavir.3KG265500, Pavir.5KG633000, Pavir.7KG323900, Pavir.2NG141000, Pavir.1KG120100,
Pavir.5KG732900, Pavir.6NG154000, Pavir.2NG560500, Pavir.8NG242700, Pavir.8KG280000, Pavir.4NG020800, Pavir.8KG232100, Pavir.5NG421300, Pavir.1KG310400, Pavir.4NG190500, Pavir.8NG117100, Pavir.9KG007700, Pavir.4NG067300, Pavir.2NG100700, Pavir.9NG369700, Pavir.4KG117600, Pavir.6KG019600, Pavir.1KG090700, Pavir.6KG326100, Pavir.9NG675700, Pavir.5KG406700, Pavir.8KG101300, Pavir.J470400, Pavir.4KG300300, Pavir.3KG405900,
Pavir.3KG320500, Pavir.5KG776300, Pavir.6KG360000, Pavir.1NG493300, Pavir.7KG311200, Pavir.3NG111400, Pavir.8KG283500, Pavir.8KG198000, Pavir.9KG173000, Pavir.9KG475800, Pavir.1NG126100, Pavir.3KG288700, Pavir.4KG016100, Pavir.5NG606300, Pavir.8NG271600, Pavir.5NG547000, Pavir.7NG344200, Pavir.8NG181800, Pavir.1KG088700, Pavir.3KG158700, Pavir.8KG039000, Pavir.9KG380700, Pavir.9NG044300, Pavir.9NG701900, Pavir.5KG537200,
Pavir.5KG548600, Pavir.5KG065500, Pavir.7KG424700, Pavir.5KG315800, Pavir.9NG601400, Pavir.8KG200400, Pavir.3KG125600, Pavir.J340300, Pavir.6NG029200, Pavir.7KG330300, Pavir.1NG080100, Pavir.2KG379500, Pavir.3KG229800, Pavir.4NG102900, Pavir.4KG158900, Pavir.J467500, Pavir.9NG167700, Pavir.2NG571400, Pavir.9NG252500, Pavir.2NG343400, Pavir.5KG733800, Pavir.J440600, Pavir.2NG535900, Pavir.2NG591100, Pavir.1KG163400,
Pavir.5NG239000, Pavir.1NG392700, Pavir.9KG222800, Pavir.7KG044000, Pavir.9KG064600, Pavir.2KG518900, Pavir.3KG013500, Pavir.1KG212100, Pavir.9NG627600, Pavir.5NG205300, Pavir.3KG373500, Pavir.J328200, Pavir.5KG657300, Pavir.8KG091000, Pavir.9NG143500, Pavir.3NG135900, Pavir.3KG535500, Pavir.1NG388500, Pavir.4KG015900, Pavir.9NG557600, Pavir.3NG234100, Pavir.6KG049600, Pavir.4NG050400, Pavir.2NG158600, Pavir.2NG407300,
Pavir.2NG183800, Pavir.4NG181200, Pavir.2KG137000, Pavir.5KG487100, Pavir.5NG552900, Pavir.5KG729400, Pavir.1KG037300, Pavir.2KG032900, Pavir.4NG007000, Pavir.9NG069700, Pavir.1KG272200, Pavir.9NG242500, Pavir.1NG446300, Pavir.2NG550300, Pavir.9KG337300, Pavir.5NG571600, Pavir.3NG009600, Pavir.7KG223900, Pavir.5KG192100, Pavir.3KG207900, Pavir.9KG195300, Pavir.J298800, Pavir.9KG138800, Pavir.1KG478100, Pavir.7NG188600,
Pavir.7NG373100, Pavir.9NG442400, Pavir.2KG524900, Pavir.2KG377200, Pavir.9NG706800, Pavir.7NG178000, Pavir.8NG016600, Pavir.3NG273700, Pavir.8NG092200, Pavir.1NG080200, Pavir.1NG064800, Pavir.3KG458500, Pavir.1KG392000, Pavir.2KG085000, Pavir.9NG083700, Pavir.6KG136300, Pavir.2NG317700, Pavir.2NG485800, Pavir.5KG604200, Pavir.9NG565900, Pavir.2KG315800, Pavir.2NG085500, Pavir.1KG358800, Pavir.9NG621100, Pavir.2KG235300,
Pavir.5NG342500, Pavir.2NG372200, Pavir.7KG370500, Pavir.4NG131800, Pavir.5NG559300, Pavir.9KG601400, Pavir.7KG201700, Pavir.3KG553300, Pavir.9NG141000, Pavir.6NG085800, Pavir.3NG283400, Pavir.J666100, Pavir.9KG089900, Pavir.6KG403100, Pavir.1NG127900, Pavir.9NG255100, Pavir.9NG304900, Pavir.6NG164800, Pavir.2KG366100, Pavir.3KG175400, Pavir.3KG382300, Pavir.3KG127800, Pavir.7NG198500, Pavir.9NG125900, Pavir.9NG849800,
Pavir.3KG017000, Pavir.9KG533500, Pavir.5KG501800, Pavir.5NG095500, Pavir.3NG117000, Pavir.8KG130300, Pavir.2NG269700, Pavir.6NG243800, Pavir.1NG275400, Pavir.6KG294800, Pavir.3NG315400, Pavir.5NG503800, Pavir.6NG076300, Pavir.5KG570700, Pavir.8NG019100, Pavir.1NG068900, Pavir.5NG081500, Pavir.2NG118500, Pavir.1NG261400, Pavir.9KG000600, Pavir.J587500, Pavir.5NG168300, Pavir.9NG349000, Pavir.2NG321900, Pavir.2NG573600,
Pavir.9NG519200, Pavir.1NG466700, Pavir.6NG258000, Pavir.3NG144800, Pavir.9NG330900, Pavir.3NG211800, Pavir.5KG417300, Pavir.3KG514700, Pavir.1KG230400, Pavir.5NG329100, Pavir.2KG504200, Pavir.8KG082500, Pavir.1NG121600, Pavir.6NG258900, Pavir.7NG074800, Pavir.6KG108200, Pavir.9NG168900, Pavir.6KG143700, Pavir.3KG134100, Pavir.J353300, Pavir.5KG715300, Pavir.8NG244800, Pavir.9KG618200, Pavir.J504900, Pavir.2KG196700,
Pavir.5NG613900, Pavir.5KG096900, Pavir.8NG338800, Pavir.5NG385200, Pavir.1NG371700, Pavir.J406000, Pavir.2NG617500, Pavir.1NG530900, Pavir.5KG175600, Pavir.4NG332300, Pavir.5NG066400, Pavir.1KG541400, Pavir.7NG183100, Pavir.3KG346800, Pavir.1KG083500, Pavir.6NG307200, Pavir.8NG117400, Pavir.9KG187600, Pavir.9KG151600, Pavir.1NG340500, Pavir.1NG465500, Pavir.8KG004100, Pavir.5KG652700, Pavir.3KG172500, Pavir.5NG149300,
Pavir.1KG515500, Pavir.9KG519000, Pavir.9NG158600, Pavir.9KG551800, Pavir.9NG056400, Pavir.5KG353200, Pavir.8NG245900, Pavir.9NG298900, Pavir.2NG076600, Pavir.5KG627500, Pavir.2NG205700, Pavir.7KG240300, Pavir.5NG058200, Pavir.2KG344900, Pavir.3NG121700, Pavir.9NG242900, Pavir.5KG253000, Pavir.3NG167200, Pavir.2NG218800, Pavir.J523100, Pavir.5NG500600, Pavir.9NG125800, Pavir.9NG665900, Pavir.1NG238700, Pavir.3KG111100,
Pavir.2KG323100, Pavir.9KG519100, Pavir.2NG642300, Pavir.7NG383900, Pavir.9KG041700, Pavir.7NG446600, Pavir.1KG354000, Pavir.9KG475900, Pavir.4KG134200, Pavir.2KG502100, Pavir.9NG784100, Pavir.6KG384300, Pavir.3NG046600, Pavir.6NG288100, Pavir.1KG248200, Pavir.1KG514800, Pavir.5NG051600, Pavir.5KG703400, Pavir.9NG282400, Pavir.8NG301500, Pavir.7KG279300, Pavir.6KG021700, Pavir.7NG248500, Pavir.J230000, Pavir.3KG209800,
Pavir.3NG084200, Pavir.9NG479500, Pavir.9KG576200, Pavir.5NG136500, Pavir.7KG103000, Pavir.9NG200700, Pavir.9NG657900, Pavir.J224800, Pavir.8NG268300, Pavir.9KG281100, Pavir.7KG379700, Pavir.9KG423000, Pavir.3KG253900, Pavir.2KG391200, Pavir.1KG545600, Pavir.3KG375600, Pavir.5NG502800, Pavir.9NG792400, Pavir.1NG329100, Pavir.4NG043800, Pavir.8NG014500, Pavir.2KG547700, Pavir.1KG117300, Pavir.7KG151800, Pavir.1NG259200,
Pavir.4NG289600, Pavir.J260900, Pavir.J565000, Pavir.7KG326700, Pavir.9KG493800, Pavir.6NG051200, Pavir.2NG569300, Pavir.8KG319700, Pavir.1NG278000, Pavir.9KG138400, Pavir.3KG410300, Pavir.3KG471100, Pavir.5KG587200, Pavir.5NG383500, Pavir.6KG259700, Pavir.9NG042500, Pavir.5NG601500, Pavir.2NG444100, Pavir.7KG200600, Pavir.6NG034800, Pavir.6KG224000, Pavir.9KG583200, Pavir.9NG793500, Pavir.1KG517800, Pavir.2KG445000,
Pavir.8NG048900, Pavir.1KG387200, Pavir.8KG197600, Pavir.9NG760500, Pavir.2NG190600, Pavir.1NG040500, Pavir.1KG433500, Pavir.6KG322500, Pavir.5KG162800, Pavir.8KG003500, Pavir.2NG306500, Pavir.5NG212900, Pavir.9NG616800, Pavir.9KG238200, Pavir.2NG141700, Pavir.6KG342800, Pavir.6NG100200, Pavir.7NG267600, Pavir.2NG615400, Pavir.3KG236800, Pavir.2NG039000, Pavir.2NG201400, Pavir.5KG613600, Pavir.5KG684600, Pavir.3KG272200,
Pavir.6KG314100, Pavir.1KG134100, Pavir.5NG049600, Pavir.2NG488100, Pavir.J482800, Pavir.9NG243000, Pavir.2NG167400, Pavir.7NG378300, Pavir.4NG166000, Pavir.6NG238300, Pavir.9NG749100, Pavir.J782400, Pavir.9KG385300, Pavir.J319700, Pavir.5KG704300, Pavir.9NG043900, Pavir.6NG316600, Pavir.2NG125800, Pavir.4NG028200, Pavir.6KG163400, Pavir.9NG726300, Pavir.7NG418000, Pavir.6NG114700, Pavir.1NG558100, Pavir.1NG403300,
Pavir.4KG001700, Pavir.7KG162300, Pavir.5KG174200, Pavir.8NG105900, Pavir.9KG448700, Pavir.5NG068400, Pavir.5KG156100, Pavir.2KG051000, Pavir.J276900, Pavir.2NG214800, Pavir.1KG532200, Pavir.3KG279500, Pavir.5KG444900, Pavir.9NG183400, Pavir.8NG181600, Pavir.9NG099600, Pavir.9KG632000, Pavir.9KG264100, Pavir.1KG254800, Pavir.J603600, Pavir.1NG203200, Pavir.2NG444500, Pavir.9KG334700, Pavir.1NG033400, Pavir.6KG177900

Regulon: Pavir.1NG010700 targets
